coumarin biosynthesis (via 2-coumarate)

Organism: Sorghum bicolor
Source: SorghumBicolorCyc table of 20230103 (computationally predicted pathway/genome database)

Identifier: PWY-5176
Pathway class: Coumarins Biosynthesis
Linked pathways: trans-cinnamate -> phenylpropanoid biosynthesis, initial reactions
Evidence in the reference record: experimental
References: PMID 15579073, 16472213, 15579072, 4153528, 13917373, 16661155, 14458750, 13753452, 5921806, 16656000, 5836500, 16662108, 13673026

Summary (from the reference record of this pathway):
ARACYC The presence of this pathway in Arabidopsis has been inferred based on the observation of o- and p-coumarate in Arabidopsis metabolite profilies (Sumner, personal communication). METACYC General background: A widespread group of phenolics in plants termed coumarins constitute lactones of phenylpropanoids with a 2H-benzopyran-2-one nucleus. At least 1000 natural occurring coumarins, among them about 300 simple coumarins have been found in many families of higher plants with an especially high number of structural variations encountered in the Apiaceae. The biosynthesis of the simplest member described in this pathway, i.e. coumarin represents both the specific compound and serves as an eponym of the entire compound class. Coumarin belongs to the most common coumarins in plants. The numerous pharmacological and physiological effects of coumarin and its more complex derivatives such as the furanocoumarins and prenylated coumarins have drawn significant interest of researchers across different scientific areas. Coumarins are known to exhibit anti-inflammatory as well as antioxidant activities and often serve as model compounds for synthetic drugs [PMID 15579073] [PMID 16472213]. Moreover, extensive research into their pharmacological and therapeutic properties for many years has resulted in the acknowledgment of their therapeutic role in the treatment of cancer [PMID 15579072]. About the pathway: In contrast to most of the coumarins, which are biosynthesized through 4-coumaric acid and umbelliferone, the formation of coumarin occurs via 2-coumaric acid [PMID 4153528]. In general phenylalanine and trans-cinnamic acid are considered the precursor for the coumarin biosynthesis but Stoker [PMID 13917373] also reported the formation of coumarin from cis-cinnamic acid. Although free coumarin is found in small amounts in plants their β-glucoside(s) is the predominant accumulating compound. The corresponding glucosyltransferase has been partially purified from and characterized in Melilotus alba [PMID 16661155]. Interestingly, the formed trans-2-coumarate β-D-glucoside was not accepted as substrate for the subsequent β-glucosidase reaction. The enzyme only catalyzed the cis-isomer, i.e. coumarinic acid β-D-glucoside (also referred to as bound coumarin - [PMID 14458750]) forming coumarinate [PMID 13753452]. The way the isomerization occurs is not entirely resolved. While there is strong evidence that the trans-cis isomerization occurs spontaneously by means of UV-light [PMID 5921806] [PMID 16656000] the existence of a light-induced isomerase enzyme system has not been ruled out. Stoker [PMID 5836500] presented evidence for the involvement of an isomerase system in this process and found that plants kept in daylight or in the dark did not significantly differ with regard to the amount of coumarin. The last step of the pathway is the spontaneous lactonization of coumarinate forming coumarin. The typical 'hay' smell of coumarin is only found when plants are wounded. It has been established that the glucosylated coumarins accumulate in the vacuole while the β-glucosidase is located to the extraplasmatic space [PMID 16662108]. Hence, the physical contact of the enzyme and its substrate (coumarin glucosides) only occurs after the breakup of the cell and its organelles. Coumarin itself is not a dead end product but is rather readily further metabolized [PMID 13673026].

Reactions in order:
1. H+ + trans-cinnamate + dioxygen + NADPH => H2O + NADP+ + 2-coumarate (EC 1.14.13.14; TRANS-CINNAMATE-2-MONOOXYGENASE-RXN)
   no enzyme is linked to this step in the database
2. UDP-α-D-glucose + 2-coumarate => H+ + trans-β-D-glucosyl-2-hydroxycinnamate + UDP (EC 2.4.1.114; 2.4.1.114-RXN)
   enzyme: o-coumarate glucosyltransferase, encoded by Sobic.003G233100, Sobic.003G233000, Sobic.003G232900, Sobic.001G459700, Sobic.001G093100, Sobic.002G366500
3. trans-β-D-glucosyl-2-hydroxycinnamate => cis-β-D-glucosyl-2-hydroxycinnamate (EC 5.2.1; RXN-8035)
   no enzyme is linked to this step in the database
4. cis-β-D-glucosyl-2-hydroxycinnamate + H2O => coumarinate + D-glucopyranose (EC 3.2.1.21; RXN-8036)
   no enzyme is linked to this step in the database
5. H+ + coumarinate => coumarin + H2O (RXN-8037; spontaneous)

Genes (6): Sobic.003G233100, Sobic.003G233000, Sobic.003G232900, Sobic.001G459700, Sobic.001G093100, Sobic.002G366500
